Mrpl2
Organism: Mus musculus (translated from human by orthology)
Identifier: Q9D773
Protein name: Large ribosomal subunit protein uL2m

Regulation collected from pathway and interaction resources:
- Myc (Myc proto-oncogene protein) activates Mrpl2 [SPIKE; PMID 17093053]